Organism: Thermosediminibacter litoriperuensis. Proteins placed by automatic annotation (unreviewed entries).

Sub-pathway: AMP from IMP
Step 1 of 2: adenylosuccinate synthase (EC 6.3.4.4). Genes: purA (LZ11_00749, A0A5S5AVR9)
  IMP + L-aspartate + GTP = N(6)-(1,2-dicarboxyethyl)-AMP + GDP + phosphate + 2 H(+) [RHEA:15753]
Step 2 of 2: adenylosuccinate lyase (EC 4.3.2.2). Genes: LZ11_00005 (A0A5S5AZD3)
  (2S)-2-[5-amino-1-(5-phospho-beta-D-ribosyl)imidazole-4-carboxamido]succinate = 5-amino-1-(5-phospho-beta-D-ribosyl)imidazole-4-carboxamide + fumarate [RHEA:23920]
  N(6)-(1,2-dicarboxyethyl)-AMP = fumarate + AMP [RHEA:16853]

Pathway: AMP biosynthesis via de novo pathway (purine metabolism) in Thermosediminibacter litoriperuensis.
